A KEGG organism pathway
Organism: Achromobacter denitrificans (Prokaryotes > Bacteria > Betaproteobacteria > Achromobacter)
Projected from a reference pathway through KEGG orthologs, so not all of it need apply to this organism.

## Reactions
L-Glutamate => L-Glutamyl 5-phosphate. ATP + L-Glutamate <=> ADP + L-Glutamyl 5-phosphate (R00239, EC 2.7.2.11). Catalysed by glutamate 5-kinase: APT56_26335.
L-Glutamyl 5-phosphate => L-Glutamate 5-semialdehyde. L-Glutamate 5-semialdehyde + Orthophosphate + NADP+ <=> L-Glutamyl 5-phosphate + NADPH + H+ (R03313, EC 1.2.1.41). Catalysed by glutamate-5-semialdehyde dehydrogenase: APT56_21510.

## Compounds on the reference map, across all species
CoA; L-Glutamate; Malonyl-CoA; L-Proline; Pantetheine; Pantetheine 4'-phosphate; L-Glutamate 5-semialdehyde; L-Glutamyl 5-phosphate; (S)-1-Pyrroline-5-carboxylate; Thienamycin; (5R)-Carbapen-2-em-3-carboxylate; Epithienamycin E; (2S,5S)-trans-Carboxymethylproline; (3S,5S)-Carbapenam-3-carboxylic acid; 8-Dehydroxythienamycin; Northienamycin; PS-5; OA-6129 B1; OA-6129 B2; N-Acetylthienamycin; Epithienamycin F; OA-6129 A; OA-6129 C; MM 4550; Deacetylepithienamycin F; C20818; C20819; 2,3-Dihydrothienamycin; C20821; C20822; C20823; (2R,3R,5R)-2-(S-Pantetheinyl)-carbapenam-3-carboxylate; (2R,3R,5S,6R)-6-(Methyl)-2-(S-pantetheinyl)-carbapenam-3-carboxylate; (2R,3R,5S,6R)-6-(Ethyl)-2-(S-pantetheinyl)-carbapenam-3-carboxylate; 6-Desethyl-OA-6129 A; C23073

This pathway is Carbapenem biosynthesis - Achromobacter denitrificans.
KEGG pathway adt00332
Class: Metabolism > Biosynthesis of other secondary metabolites

Carbapenems are broad-spectrum beta-lactam antibiotics, which are often considered as the antibiotics of last resort. A naturally occurring carbapenem, thienamycin, was first discovered in Streptomyces cattleya. This diagram shows how a simple carbapenem, carbapenem-3-carboxylate, is synthesized from malonyl-CoA and pyrroline-5-carboxylate. For structurally complex carbapenems, such as thienamycin, olivanic acid, epi-thienamycin and carbapenems of the OA-6129 group, uncertainty remains about the mechanism and timing for the inversion of the C-5 carbapenam bridgehead, the desaturation of the C-2/C-3 bond and the attachment of the C-2 and C-6 side chains.

## Related pathways
Arginine and proline metabolism
